Organism: Panicum hallii
Source: MapMan bin assignment (PLAZA 5.0)

Genes assigned to this bin (3):
- Pahal.6G035800
- Pahal.8G219100
- Pahal.9G249300

MapMan bin: Redox homeostasis > ascorbate-based redox regulation > ascorbate metabolism > L-galactose biosynthesis pathway > GDP-D-mannose-epimerase (GME)
Identifier: 10.5.6.1.4
Parent bin: Redox homeostasis > ascorbate-based redox regulation > ascorbate metabolism > L-galactose biosynthesis pathway
